L-threonine biosynthesis in Mariniplasma anaerobium

Class: Amino-acid biosynthesis. Proteins placed by automatic annotation (unreviewed entries).

Sub-pathway: L-threonine from L-aspartate
Step 5 of 5: threonine synthase (EC 4.2.3.1). Genes: MPAN_016190 (A0A7U9THS4)
  O-phospho-L-homoserine + H2O = L-threonine + phosphate [RHEA:10840]
